Pathway: Other glycan degradation - Frateuria edaphi
KEGG pathway fed00511
Organism: Frateuria edaphi (Prokaryotes > Bacteria > other Gammaproteobacteria > Frateuria)
Projected from a reference pathway through KEGG orthologs, so not all of it need apply to this organism.
Class: Metabolism > Glycan biosynthesis and metabolism

## Genes
  LQ772_16120: family 20 glycosylhydrolase [K12373; EC 3.2.1.52]
  LQ772_13225: glycoside hydrolase family 2 protein [K01192; EC 3.2.1.25]
  LQ772_10360: N(4)-(beta-N-acetylglucosaminyl)-L-asparaginase [K01444; EC 3.5.1.26]
